One subsystem of AGORA2 Alistipes shahii ERR2221376, a genome-scale metabolic model of Alistipes shahii ERR2221376, version 2.01: 13 reactions and 9 genes.

1. Adenosylhomocysteinase, EC 3.3.1.1
   S-Adenosyl-L-homocysteine + Water ⇌ Adenosine + L-homocysteine  (cytosol)
   Genes: ERR2221376.contigs.RAST.CDS.3012

2. O-Acetyl-L-homoserine acetate-lyase, EC 2.5.1.49
   O-Acetyl-L-homoserine + Reduced thioredoxin + thiosulfate(2-) ⇌ Acetate + proton + L-homocysteine + Sulfite + Oxidized thioredoxin  (cytosol)
   Genes: ERR2221376.contigs.RAST.CDS.1210

3. cysteine synthase (Thiosulfate), EC 2.5.1.47
   O-Acetyl-L-serine + Reduced thioredoxin + thiosulfate(2-) ⇌ Acetate + L-cysteine + proton + Sulfite + Oxidized thioredoxin  (cytosol)
   Genes: ERR2221376.contigs.RAST.CDS.2096

4. Cysteine Desulfhydrase, EC 4.4.1.1
   L-cysteine + Water → Hydrogen sulfide + Ammonium + Pyruvate  (cytosol)
   Genes: ERR2221376.contigs.RAST.CDS.3474

5. O-acetylhomoserine (thiol)-lyase, EC 2.5.1.49
   O-Acetyl-L-homoserine + Hydrogen sulfide → Acetate + proton + L-homocysteine  (cytosol)
   Genes: ERR2221376.contigs.RAST.CDS.1210

6. 5-MethyltetrahydrofolateL-homocysteine S-methyltransferase, EC 2.1.1.13
   5-Methyltetrahydrofolate + L-homocysteine ⇌ proton + L-methionine + 5,6,7,8-Tetrahydrofolate  (cytosol)
   Genes: ERR2221376.contigs.RAST.CDS.1788

7. Methionine Adenosyltransferase, EC 2.5.1.6
   ATP + Water + L-methionine → S-Adenosyl-L-methionine + hydrogenphosphate + Diphosphate  (cytosol)
   Genes: ERR2221376.contigs.RAST.CDS.1781

8. L-methionine-S-oxide reductase, reversible, EC 1.8.4.13, 1.8.4.14
   L-Methionine Sulfoxide + Reduced thioredoxin ⇌ Water + L-methionine + Oxidized thioredoxin  (cytosol)
   Genes: ERR2221376.contigs.RAST.CDS.3470

9. cysteine synthase, EC 2.5.1.47
   O-Acetyl-L-serine + Hydrogen sulfide → Acetate + L-cysteine + proton  (cytosol)
   Genes: ERR2221376.contigs.RAST.CDS.2096

10. O-succinylhomoserine lyase (H2S), irreversible, EC 4.2.99.9
   Hydrogen sulfide + O-Succinyl-L-homoserine → proton + L-homocysteine + Succinate  (cytosol)
   Genes: ERR2221376.contigs.RAST.CDS.1210

11. cystathionine b-lyase, EC 4.4.1.8
   L-cystathionine + Water → L-homocysteine + Ammonium + Pyruvate  (cytosol)
   Genes: ERR2221376.contigs.RAST.CDS.3474

12. homoserine O-trans-acetylase, EC 2.3.1.31
   Acetyl-CoA + L-homoserine ⇌ O-Acetyl-L-homoserine + Coenzyme A  (cytosol)
   Genes: ERR2221376.contigs.RAST.CDS.1211

13. L-Serine Ammonia-Lyase Ec:4.3.1.17
   L-serine → Ammonium + Pyruvate  (cytosol)
   Genes: ERR2221376.contigs.RAST.CDS.2052

Genes: ERR2221376.contigs.RAST.CDS.3012, ERR2221376.contigs.RAST.CDS.1210, ERR2221376.contigs.RAST.CDS.3474, ERR2221376.contigs.RAST.CDS.2096, ERR2221376.contigs.RAST.CDS.1211, ERR2221376.contigs.RAST.CDS.1781, ERR2221376.contigs.RAST.CDS.3470, ERR2221376.contigs.RAST.CDS.1788, ERR2221376.contigs.RAST.CDS.2052

Subsystem: Methionine and cysteine metabolism